DTTP biosynthesis in Rhodococcus oxybenzonivorans

Class: Pyrimidine metabolism. Proteins placed by automatic annotation (unreviewed entries).

Member: thymidylate synthase (EC 2.1.1.45). Genes: thyA (CBI38_06995, A0A2S2BS00)
  dUMP + (6R)-5,10-methylene-5,6,7,8-tetrahydrofolate = 7,8-dihydrofolate + dTMP [RHEA:12104]
Member: thymidylate synthase (FAD) (EC 2.1.1.148). Genes: thyX (CBI38_17585, A0A2S2BX62)
  dUMP + (6R)-5,10-methylene-5,6,7,8-tetrahydrofolate + NADPH + H(+) = dTMP + (6S)-5,6,7,8-tetrahydrofolate + NADP(+) [RHEA:29043]
